Phytohormone action > signalling peptides > NCRP (non-cysteine-rich-peptide) category > phytosulfokine activity > pythosulfokine precursor polypeptide (PSK)
Saccharum spontaneum, MapMan bin assignment (PLAZA 5.0)

Identifier: 11.10.1.2.1
Parent bin: Phytohormone action > signalling peptides > NCRP (non-cysteine-rich-peptide) category > phytosulfokine activity

Genes assigned to this bin (14):
Sspon.06G0015520-3D, Sspon.05G0019650-1A, Sspon.07G0028930-1B, Sspon.07G0028930-2C, Sspon.05G0019650-1P, Sspon.06G0015520-2C, Sspon.05G0019650-3P, Sspon.05G0019650-1T, Sspon.05G0021240-2D, Sspon.05G0019650-2P, Sspon.05G0019650-3C, Sspon.05G0019650-4D, Sspon.05G0019650-4P, Sspon.05G0019650-2B
